Organism: Mus musculus
EC: 6.3.2.11
Copies in the complex: 4

Function
Catalyzes the synthesis of carnosine and homocarnosine. Carnosine is synthesized more efficiently than homocarnosine.

Reactions catalysed
Adenosine triphosphate + L-Histidine + β-Alanine => Adenosine diphosphate + Phosphate + Carnosine
Adenosine triphosphate + 1-Methylhistidine + β-Alanine => Adenosine diphosphate + Phosphate + Anserine

Enzyme or complex: Carnosine synthase 1 (Carns1, UniProt Q6ZPS2)